EMBL GEMs Clostridium autoethanogenum DSM 10061: Inorganic Ion Transport and Metabolism
Organism: Clostridium autoethanogenum DSM 10061
24 reactions and 9 genes.
The model file names no subsystems; reactions are grouped by the subsystem or pathway that their identifiers have in BiGG, VMH, KEGG or MetaCyc, so a group may be only a fragment of its pathway.

- Calcium [cytosol] + Sodium [periplasm] ⇌ Sodium [cytosol] + Calcium [periplasm]. Calcium / sodium antiporter (1:1), encoded by WP_023162632.1.
- H+ [cytosol] + 2 Chloride [periplasm] → 2 Chloride [cytosol] + H+ [periplasm]. Chloride transport out via proton antiport (2:1) (periplasm), encoded by WP_013238972.1.
- Cu2+ [periplasm] → Cu2+ [cytosol]. Copper transport in via permease (no H+), encoded by WP_013236918.1.
- Potassium [cytosol] + H+ [periplasm] → H+ [cytosol] + Potassium [periplasm]. Potassium transport out via proton antiport (periplasm), encoded by WP_013240201.1.
- ATP [cytosol] + H2O [cytosol] + Magnesium [periplasm] → ADP [cytosol] + H+ [cytosol] + Magnesium [cytosol] + Phosphate [cytosol]. Magnesium (Mg+2) ABC transporter (ubtake, periplasm) (EC 3.6.3.2), encoded by WP_013237244.1 or WP_023162847.1.
- Sodium [cytosol] + 2 H+ [periplasm] → 2 H+ [cytosol] + Sodium [periplasm]. Sodium proton antiporter (H:NA is 2) (periplasm), encoded by WP_023162025.1.
- Sodium [cytosol] + H+ [periplasm] → H+ [cytosol] + Sodium [periplasm]. Sodium transport out via proton antiport (cytoplasm to periplasm), encoded by WP_013240201.1.
- Ammonium [periplasm] ⇌ Ammonium [cytosol]. Ammonia reversible transport (periplasm), spontaneous (no gene).
- Nickel [cytosol] + H+ [periplasm] → H+ [cytosol] + Nickel [periplasm]. Nickle (Ni+2) transport out via proton antiport (periplasm), encoded by WP_023162257.1.
- ATP [cytosol] + H2O [cytosol] + Salmochelin-S4-Fe-III [periplasm] → ADP [cytosol] + H+ [cytosol] + Phosphate [cytosol] + Salmochelin-S4-Fe-III [cytosol]. Salmochelin S4 Fe III transport via ABC system periplasm, no gene assigned.
- Reduced riboflavin + 2 Salmochelin-S4-Fe-III → 2 Fe2+ + 2 H+ + Riboflavin + 2 Salmochelin-S4 in the cytosol. Salmochelin S4 Fe III reduction Fe III unloading, no gene assigned.
- Fe2+ [cytosol] + H+ [periplasm] → H+ [cytosol] + Fe2+ [periplasm]. Iron (Fe+2) transport out via proton antiport (periplasm), encoded by WP_023162257.1.
- ATP [cytosol] + H2O [cytosol] + Fe2+ [periplasm] → ADP [cytosol] + Fe2+ [cytosol] + H+ [cytosol] + Phosphate [cytosol]. Iron (II) transport via ABC system (periplasm), encoded by WP_013237475.1.
- Fe2+ [periplasm] → Fe2+ [cytosol]. Iron (+2) transport in via permease (no H+), encoded by WP_013236918.1.
- H+ [periplasm] + Salmochelin-S4 [periplasm] → H+ [cytosol] + Salmochelin-S4 [extracellular space]. Salmochelin S4 transport secretion periplasm, no gene assigned.
- H+ [periplasm] + Sulfate [periplasm] → H+ [cytosol] + Sulfate [cytosol]. Sulfate transport in via proton symport (periplasm to cytoplasm), no gene assigned.
- Cadmium [cytosol] + H+ [periplasm] → H+ [cytosol] + Cadmium [periplasm]. Cadmium (Cd+2) transport out via proton antiport (periplasm), encoded by WP_023162257.1.
- Cadmium [periplasm] → Cadmium [cytosol]. Cadmium (+2) transport in via permease (no H+), encoded by WP_013236918.1.
- Co2+ [cytosol] + H+ [periplasm] → H+ [cytosol] + Co2+ [periplasm]. Cobalt (Co+2) transport out via proton antiport (periplasm), encoded by WP_023162257.1.
- Co2+ [periplasm] → Co2+ [cytosol]. Cobalt transport in via permease (no H+), encoded by WP_013236918.1.
- Mn2+ [cytosol] + H+ [periplasm] → H+ [cytosol] + Mn2+ [periplasm]. Manganese (Mn+2) transport out via proton antiport (periplasm), encoded by WP_023162257.1.
- Mn2+ [periplasm] → Mn2+ [cytosol]. Manganese transport in via permease (no H+), encoded by WP_013236918.1.
- Zinc [cytosol] + H+ [periplasm] → H+ [cytosol] + Zinc [periplasm]. Zinc (Zn+2) transport out via proton antiport (periplasm), encoded by WP_023162257.1.
- Zinc [periplasm] → Zinc [cytosol]. Zinc transport in via permease (no H+), encoded by WP_013236918.1.

Genes: WP_023162632.1, WP_023162257.1, WP_013236918.1, WP_013238972.1, WP_013237475.1, WP_013240201.1, WP_013237244.1, WP_023162847.1, WP_023162025.1